Organism: Oryza sativa ssp. japonica
Source: MapMan bin assignment (PLAZA 5.0)

VRN/FIS/EMF core subcomplexes (7):
- LOC4332612 (histone-lysine N-methyltransferase EZ1-like)
- LOC4333540 (histone-binding protein MSI1 homolog)
- LOC4335036 (polycomb group protein EMF2A-like)
- LOC4340748 (histone-lysine N-methyltransferase CLF-like)
- LOC4344620 (polycomb group protein FIE1-like)
- LOC4346674 (polycomb group protein EMF2B-like)
- LOC9271694 (polycomb group protein FIE1-like)

Associated protein factors (13):
LOC4324315 LOC4324449 LOC4324480 LOC4324674 LOC4330429 LOC4337793 LOC4340875 LOC4342530 LOC4344961 LOC4352406 LOC4352780 LOC9267464 PEG1

MapMan bin: Chromatin organisation > post-translational histone modification > histone lysine methylation > class-I histone methyltransferase activities > PRC2 histone methylation complex
Identifier: 12.3.3.2.1
Parent bin: Chromatin organisation > post-translational histone modification > histone lysine methylation > class-I histone methyltransferase activities
Child terms with annotated genes: Chromatin organisation > post-translational histone modification > histone lysine methylation > class-I histone methyltransferase activities > PRC2 histone methylation complex > VRN/FIS/EMF core subcomplexes (7); Chromatin organisation > post-translational histone modification > histone lysine methylation > class-I histone methyltransferase activities > PRC2 histone methylation complex > associated protein factors (13)
